Pentose phosphate pathway in Zapornia atra

Class: Carbohydrate degradation. Proteins placed by automatic annotation (unreviewed entries).

Sub-pathway: D-ribose 5-phosphate from D-ribulose 5-phosphate (non-oxidative stage)
Step 1 of 1: ribose-5-phosphate isomerase (EC 5.3.1.6). Genes: Rpia (ZAPATR_R07686, A0A7L3FG55)
  aldehydo-D-ribose 5-phosphate = D-ribulose 5-phosphate [RHEA:14657]

Sub-pathway: D-glyceraldehyde 3-phosphate and beta-D-fructose 6-phosphate from D-ribose 5-phosphate and D-xylulose 5-phosphate (non-oxidative stage)
Step 2 of 3: transaldolase (EC 2.2.1.2). Genes: Taldo1 (ZAPATR_R05856, A0A7L3F627)
  D-sedoheptulose 7-phosphate + D-glyceraldehyde 3-phosphate = D-erythrose 4-phosphate + beta-D-fructose 6-phosphate [RHEA:17053]

Sub-pathway: D-ribulose 5-phosphate from D-glucose 6-phosphate (oxidative stage)
Step 2 of 3: 6-phosphogluconolactonase (EC 3.1.1.31). Genes: Pgls (ZAPATR_R07401, A0A7L3FV15)
  6-phospho-D-glucono-1,5-lactone + H2O = 6-phospho-D-gluconate + H(+) [RHEA:12556]
Step 2 of 3: 6-phosphogluconolactonase (EC 3.1.1.31); glucose-6-phosphate dehydrogenase (NADP(+)) (EC 1.1.1.49); glucose-6-phosphate dehydrogenase [NAD(P)(+)] (EC 1.1.1.363); glucose 1-dehydrogenase [NAD(P)(+)] (EC 1.1.1.47). Genes: H6pd (ZAPATR_R13008, A0A7L3FE04)
  6-phospho-D-glucono-1,5-lactone + H2O = 6-phospho-D-gluconate + H(+) [RHEA:12556]
  D-glucose 6-phosphate + NADP(+) = 6-phospho-D-glucono-1,5-lactone + NADPH + H(+) [RHEA:15841]
  D-glucose 6-phosphate + NAD(+) = 6-phospho-D-glucono-1,5-lactone + NADH + H(+) [RHEA:38215]
  D-glucose 6-sulfate + NADP(+) = 6-sulfo-D-glucono-1,5-lactone + NADPH + H(+) [RHEA:62080]
  D-galactose 6-phosphate + NADP(+) = 6-phospho-D-galactono-1,5-lactone + NADPH + H(+) [RHEA:62072]
  2-deoxy-D-glucose 6-phosphate + NADP(+) = 2-deoxy-6-phospho-D-glucono-1,5-lactone + NADPH + H(+) [RHEA:62068]
  2-deoxy-D-glucose 6-phosphate + NAD(+) = 2-deoxy-6-phospho-D-glucono-1,5-lactone + NADH + H(+) [RHEA:62064]
  D-glucose + NAD(+) = D-glucono-1,5-lactone + NADH + H(+) [RHEA:14293]
  D-glucose + NADP(+) = D-glucono-1,5-lactone + NADPH + H(+) [RHEA:14405]
  D-glucosamine 6-phosphate + NADP(+) = 2-amino-2-deoxy-6-phospho-D-glucono-1,5-lactone + NADPH + 2 H(+) [RHEA:62088]
  D-galactose 6-phosphate + NAD(+) = 6-phospho-D-galactono-1,5-lactone + NADH + H(+) [RHEA:62076]
Step 3 of 3: phosphogluconate dehydrogenase (NADP(+)-dependent, decarboxylating) (EC 1.1.1.44). Genes: Pgd (ZAPATR_R13687, A0A7L3FW49)
  6-phospho-D-gluconate + NADP(+) = D-ribulose 5-phosphate + CO2 + NADPH [RHEA:10116]
